Organism: Chenopodium quinoa
Source: MapMan bin assignment (MapMan store resource 546)

Subgroup 1 (6):
aur62025568-ra, aur62008678-ra, aur62039221-ra, aur62009776-ra, aur62024743-ra, aur62011902-ra

Glycohydrolase (5):
aur62002371-ra, aur62002491-ra, aur62023694-ra, aur62023697-ra, aur62023816-ra

MapMan bin: Protein modification > ADP-ribosylation
Identifier: 18.5
Parent bin: Protein modification
Child terms with annotated genes: Protein modification > ADP-ribosylation > protein ADP-ribosyltransferase (PARP) (6); Protein modification > ADP-ribosylation > poly(ADP-ribose) glycohydrolase (PARG) (5)
